Organism: Chlamydomonas reinhardtii
Source: MapMan bin assignment (MapMan 3, JGI v5.5)

Subgroup 1 (8):
CHLRE_08g367600v5, CHLRE_07g322000v5, CHLRE_03g172850v5, CHLRE_02g092284v5, CHLRE_17g713850v5, CHLRE_16g664250v5, CHLRE_16g685550v5, CHLRE_02g146250v5

Subgroup 2 (6):
- CHLRE_07g344400v5 (uncharacterized protein)
- CHLRE_04g217955v5 (uncharacterized protein)
- CHLRE_04g217959v5 (uncharacterized protein)
- CHLRE_07g331550v5 (uncharacterized protein)
- CHLRE_07g344550v5 (uncharacterized protein)
- CHLRE_07g344600v5 (uncharacterized protein)

Subgroup 3 (4):
CHLRE_01g005150v5, CHLRE_06g294650v5, CHLRE_10g451950v5, CHLRE_12g493500v5

MapMan bin: amino acid metabolism > synthesis > serine-glycine-cysteine group
Identifier: 13.1.5
Parent bin: amino acid metabolism > synthesis
Child terms with annotated genes: amino acid metabolism > synthesis > serine-glycine-cysteine group > cysteine (8); amino acid metabolism > synthesis > serine-glycine-cysteine group > serine (6); amino acid metabolism > synthesis > serine-glycine-cysteine group > glycine (4)
